A KEGG organism pathway
Organism: Enterobacter sp. FY-07 (Prokaryotes > Bacteria > Enterobacteria > Enterobacter)
Derived from the reference map by orthology, which does not show that the pathway is active here.

[Reaction sequence 1]
1) D-Glucuronate <=> D-Fructuronate (R01482, EC 5.3.1.12). Catalysed by glucuronate isomerase: uxaC (AKI40_0654), AKI40_2976.
2) D-Fructuronate <=> D-Mannonate. D-Mannonate + NAD+ <=> D-Fructuronate + NADH + H+ (R02454, EC 1.1.1.57). Catalysed by fructuronate reductase: AKI40_2978.
3) D-Mannonate <=> 2-Dehydro-3-deoxy-D-gluconate. D-Mannonate <=> 2-Dehydro-3-deoxy-D-gluconate + H2O (R05606, EC 4.2.1.8). Catalysed by mannonate dehydratase: uxuA (AKI40_1643); mannonate dehydratase: AKI40_2975, AKI40_3860.
4) 2-Dehydro-3-deoxy-D-gluconate <=> 2-Dehydro-3-deoxy-6-phospho-D-gluconate. ATP + 2-Dehydro-3-deoxy-D-gluconate <=> ADP + 2-Dehydro-3-deoxy-6-phospho-D-gluconate (R01541, EC 2.7.1.45). Catalysed by 2-dehydro-3-deoxygluconokinase: AKI40_0180, AKI40_0215.
5) 2-Dehydro-3-deoxy-6-phospho-D-gluconate <=> Pyruvate + D-Glyceraldehyde 3-phosphate. 2-Dehydro-3-deoxy-6-phospho-D-gluconate <=> D-Glyceraldehyde 3-phosphate + Pyruvate (R05605, EC 4.1.2.14). Catalysed by 2-dehydro-3-deoxyphosphogluconate aldolase / (4S)-4-hydroxy-2-oxoglutarate aldolase: eda (AKI40_3567).

[Reaction sequence 2]
1) D-Galacturonate <=> D-Tagaturonate (R01983, EC 5.3.1.12). Catalysed by glucuronate isomerase: uxaC, AKI40_2976.
2) D-Tagaturonate => D-Altronate. D-Altronate + NAD+ <=> D-Tagaturonate + NADH + H+ (R02555, EC 1.1.1.58). Catalysed by tagaturonate reductase: AKI40_3020.
3) D-Altronate => 2-Dehydro-3-deoxy-D-gluconate. D-Altronate <=> 2-Dehydro-3-deoxy-D-gluconate + H2O (R01540, EC 4.2.1.7). Catalysed by altronate hydrolase: AKI40_0655.
4) 2-Dehydro-3-deoxy-D-gluconate <=> 2-Dehydro-3-deoxy-6-phospho-D-gluconate. Reaction R01541 (AKI40_0180, AKI40_0215), as in step 4 of reaction sequence 1.
5) 2-Dehydro-3-deoxy-6-phospho-D-gluconate <=> Pyruvate + D-Glyceraldehyde 3-phosphate. Reaction R05605 (eda), as in step 5 of reaction sequence 1.

[Reaction sequence 3 (genes listed for only part of it)]
1) Pectin => Pectate. Pectin + n H2O <=> n Methanol + Pectate (R02362, EC 3.1.1.11). Catalysed by pectinesterase: AKI40_0772, AKI40_2216.
2) Pectate => Digalacturonate. Pectate + H2O <=> Digalacturonate + Pectate (R02360, EC 3.2.1.15). Catalysed by polygalacturonase: adhA (AKI40_0883).
3) Digalacturonate => D-Galacturonate. Reaction R07413. No gene is listed for this step.

[Further reactions]
- UDP-glucose <=> UDP-glucuronate. UDP-glucose + H2O + 2 NAD+ <=> UDP-glucuronate + 2 NADH + 2 H+ (R00286, EC 1.1.1.22). Catalysed by UDPglucose 6-dehydrogenase: AKI40_1766.
- Xylitol <=> D-Xylulose. Xylitol + NAD+ <=> D-Xylulose + NADH + H+ (R01896, EC 1.1.1.14). Catalysed by L-iditol 2-dehydrogenase: AKI40_0052.
- D-Xylulose <=> D-Xylulose 5-phosphate. ATP + D-Xylulose <=> ADP + D-Xylulose 5-phosphate (R01639, EC 2.7.1.17). Catalysed by xylulokinase: xylB (AKI40_0165), xylB (AKI40_1547).
- D-Glucose 1-phosphate => UDP-glucose. UTP + D-Glucose 1-phosphate <=> Diphosphate + UDP-glucose (R00289, EC 2.7.7.9). Catalysed by UTP--glucose-1-phosphate uridylyltransferase: galU (AKI40_0889), AKI40_1747, AKI40_3354.
- 3-Dehydro-L-gulonate <=> (4R,5S)-4,5,6-Trihydroxy-2,3-dioxohexanoate. 3-Dehydro-L-gulonate + NAD+ <=> (4R,5S)-4,5,6-Trihydroxy-2,3-dioxohexanoate + NADH + H+ (R02637, EC 1.1.1.130). Catalysed by 3-dehydro-L-gulonate 2-dehydrogenase: yiaK (AKI40_2078).
- 3-Dehydro-L-gulonate <=> (4R,5S)-4,5,6-Trihydroxy-2,3-dioxohexanoate. 3-Dehydro-L-gulonate + NADP+ <=> (4R,5S)-4,5,6-Trihydroxy-2,3-dioxohexanoate + NADPH + H+ (R02639, EC 1.1.1.130). Catalysed by 3-dehydro-L-gulonate 2-dehydrogenase: yiaK.
- 3-Dehydro-L-gulonate => 3-Dehydro-L-gulonate 6-phosphate. 3-Dehydro-L-gulonate + ATP <=> 3-Dehydro-L-gulonate 6-phosphate + ADP (R07127, EC 2.7.1.53). Catalysed by L-xylulokinase: AKI40_2082.
- 3-Dehydro-L-gulonate 6-phosphate => L-Xylulose 5-phosphate. 3-Dehydro-L-gulonate 6-phosphate + H+ <=> L-Xylulose 5-phosphate + CO2 (R07125, EC 4.1.1.85). Catalysed by 3-dehydro-L-gulonate-6-phosphate decarboxylase: sgbH (AKI40_2083).
- L-Xylulose <=> L-Xylulose 5-phosphate. ATP + L-Xylulose <=> ADP + L-Xylulose 5-phosphate (R01901, EC 2.7.1.53). Catalysed by L-xylulokinase: AKI40_2082.
- L-Xylulose <=> L-Xylulose 1-phosphate. ATP + L-Xylulose <=> ADP + L-Xylulose 1-phosphate (R01902, EC 2.7.1.5). Catalysed by rhamnulokinase: rhaB (AKI40_4878).
- L-Xylulose 1-phosphate <=> Glycerone phosphate + Glycolaldehyde (R01785, EC 4.1.2.19). Catalysed by rhamnulose-1-phosphate aldolase: rhaD (AKI40_4880).
- D-Xylonate <=> 2-Dehydro-3-deoxy-D-xylonate. D-Xylonate <=> 2-Dehydro-3-deoxy-D-xylonate + H2O (R02429, EC 4.2.1.82). Catalysed by xylonate dehydratase: yjhG (AKI40_4380).
- 2-Dehydro-3-deoxy-D-xylonate <=> Pyruvate. 2-Dehydro-3-deoxy-D-xylonate <=> Pyruvate + Glycolaldehyde (R01782, EC 4.1.2.28). Catalysed by 2-dehydro-3-deoxy-D-pentonate aldolase: yjhH (AKI40_4379), AKI40_4872.
- D-Xylose <=> D-Xylulose (R01432, EC 5.3.1.5). Catalysed by xylose isomerase: AKI40_0164.
- D-Xylulose <=> D-Lyxose (R01898, EC 5.3.1.15). Catalysed by D-lyxose ketol-isomerase: AKI40_4594.
- Pectate => D-Galacturonate. Pectate + H2O <=> D-Galacturonate + Pectate (R01982, EC 3.2.1.15). Catalysed by polygalacturonase: adhA.
- Pectate => 4-(4-Deoxy-alpha-D-gluc-4-enuronosyl)-D-galacturonate. Pectate <=> 4-(4-Deoxy-alpha-D-gluc-4-enuronosyl)-D-galacturonate + Pectate (R02361, EC 4.2.2.2, 4.2.2.9). Catalysed by pectate lyase: AKI40_3762; pectate disaccharide-lyase: AKI40_4954.
- 4-(4-Deoxy-alpha-D-gluc-4-enuronosyl)-D-galacturonate => 5-Dehydro-4-deoxy-D-glucuronate. 4-(4-Deoxy-alpha-D-gluc-4-enuronosyl)-D-galacturonate <=> 2 5-Dehydro-4-deoxy-D-glucuronate (R04382, EC 4.2.2.6). Catalysed by oligogalacturonide lyase: AKI40_0905, AKI40_0911.
- 5-Dehydro-4-deoxy-D-glucuronate <=> (4S)-4,6-Dihydroxy-2,5-dioxohexanoate (R04383, EC 5.3.1.17). Catalysed by 4-deoxy-L-threo-5-hexosulose-uronate ketol-isomerase: AKI40_0906.
- Digalacturonate => 4-Deoxy-L-threo-hex-4-enopyranuronate. Digalacturonate <=> 4-Deoxy-L-threo-hex-4-enopyranuronate + D-Galacturonate (R13198, EC 4.2.2.6). Catalysed by oligogalacturonide lyase: AKI40_0905, AKI40_0911.
- 4-Deoxy-L-threo-hex-4-enopyranuronate <=> 5-Dehydro-4-deoxy-D-glucuronate (R13196, EC 4.2.99.25). Catalysed by unsaturated pyranuronate lyase: kdgF (AKI40_0916).
- 2-Dehydro-3-deoxy-D-gluconate <=> (4S)-4,6-Dihydroxy-2,5-dioxohexanoate. 2-Dehydro-3-deoxy-D-gluconate + NAD+ <=> (4S)-4,6-Dihydroxy-2,5-dioxohexanoate + NADH + H+ (R01542, EC 1.1.1.127). Catalysed by 2-dehydro-3-deoxy-D-gluconate 5-dehydrogenase: AKI40_0907, AKI40_2737.
- D-Ribulose 5-phosphate <=> D-Xylulose 5-phosphate (R01529, EC 5.1.3.1). Catalysed by ribulose-phosphate 3-epimerase: AKI40_0415.
- D-Ribulose <=> D-Ribulose 5-phosphate. ATP + D-Ribulose <=> ADP + D-Ribulose 5-phosphate (R01526, EC 2.7.1.16, 2.7.1.47). Catalysed by L-ribulokinase: araB (AKI40_4221); D-ribulokinase: AKI40_2546.
- L-Arabinose <=> L-Ribulose (R01761, EC 5.3.1.4). Catalysed by L-arabinose isomerase: araA (AKI40_4222).
- L-Ribulose <=> L-Ribulose 5-phosphate. ATP + L-Ribulose <=> ADP + L-Ribulose 5-phosphate (R02439, EC 2.7.1.16). Catalysed by L-ribulokinase: araB.
- L-Ribulose 5-phosphate <=> L-Xylulose 5-phosphate (R03244, EC 5.1.3.22). Catalysed by L-ribulose-5-phosphate 3-epimerase: AKI40_2084.
- L-Ribulose 5-phosphate <=> D-Xylulose 5-phosphate (R05850, EC 5.1.3.4). Catalysed by L-ribulose-5-phosphate 4-epimerase: sgbE (AKI40_2085), araD (AKI40_4223).
- D-Arabitol <=> D-Xylulose. D-Arabitol + NAD+ <=> D-Xylulose + NADH + H+ (R05604, EC 1.1.1.11). Catalysed by D-arabinitol 4-dehydrogenase: dalD (AKI40_1546).

[Compounds on the reference map, across all species]
Pyruvate; 2-Oxoglutarate; UDP-glucose; D-Glucose 1-phosphate; Glycerone phosphate; Glycerol; UDP-glucuronate; D-Xylose; D-Glucuronate; D-Ribulose 5-phosphate; 2-Dehydro-3-deoxy-D-gluconate; D-Arabinose; D-Xylulose 5-phosphate; L-Arabinose; Glycolaldehyde; D-Ribulose; D-Xylulose; L-Xylulose; D-Galacturonate; Xylitol; 2,5-Dioxopentanoate; Pectate; Ribitol; D-Lyxose; D-Xylonate; L-Ribulose; D-Mannonate; L-Arabitol; D-Tagaturonate; 3-Dehydro-L-gulonate; Pectin; CDP-ribitol; L-Gulonate; D-Altronate; D-Fructuronate; D-Ribitol 5-phosphate; L-Ribulose 5-phosphate; L-Lyxose; D-Arabitol; D-Xylonolactone; Digalacturonate; L-Glyceraldehyde; D-Xylono-1,4-lactone; beta-D-Glucuronoside; L-Xylulose 5-phosphate; 2-Dehydro-3-deoxy-D-xylonate; 5-Dehydro-4-deoxy-D-glucuronate; (4S)-4,6-Dihydroxy-2,5-dioxohexanoate; (4R,5S)-4,5,6-Trihydroxy-2,3-dioxohexanoate; D-Glucuronate 1-phosphate; L-Xylonate; L-Lyxonate; 4-(4-Deoxy-alpha-D-gluc-4-enuronosyl)-D-galacturonate; L-Xylulose 1-phosphate; 3-Dehydro-L-gulonate 6-phosphate; L-Galactonate; 2-Dehydro-3-deoxy-L-galactonate; D-Ribulose 1-phosphate; 4-Deoxy-L-threo-hex-4-enopyranuronate

This pathway is Pentose and glucuronate interconversions - Enterobacter sp. FY-07.
KEGG pathway enf00040
Class: Metabolism > Carbohydrate metabolism

[Modules complete in this genome]
- Glucuronate degradation, glucuronate => pyruvate + glyceraldehyde-3P (M00061)
- Galacturonate degradation, bacteria, galacturonate => pyruvate + glyceraldehyde-3P (M00631)

[Related pathways]
- Glycolysis / Gluconeogenesis; Citrate cycle (TCA cycle); Pentose phosphate pathway; Galactose metabolism; Ascorbate and aldarate metabolism; Amino sugar and nucleotide sugar metabolism; Glycerolipid metabolism; Inositol phosphate metabolism; Riboflavin metabolism
